Target: Arid1a
Organism: Rattus norvegicus (translated from human by orthology)
Evidence: text mining, prediction, high-throughput screens or automatic expansion of pathway diagrams; not curated as such by hand
Identifier: A0A8I6AJE2

Text-mined or predicted regulation:
D4A5V8 acts on Arid1a [NetworKIN; PMID 17570479]
Gsk3b acts on Arid1a [NetworKIN; PMID 17570479]
Mapk8 acts on Arid1a [NetworKIN; PMID 17570479]
Transcription factors without a cited paper, each regulates transcription of Arid1a: A0A0A0MY02, A6JX14, Creb3l1, Mef2c, Nfe2, Rela [JASPAR, ReMap, DoRothEA confidence C]; A0A0G2JXN7, A0A0G2K331, A0A8I5ZMT2, A0A8I5ZRK7, A0A8I5ZW83, A0A8I5ZY95, A0A8I6AMA1, A6HID6, A6HJ62, A6HTZ6, A6I0N3, A6JIQ4, A6JL60, A6JMJ5, A6K2T4, A6K4S7, A6KC47, A6KCI3, A6KIC0, Arid3a, Atf3, B0BMU5, Bhlhe40, Cebpd, Clock, Creb1, E2f6, Ebf1, Erg, Etv1, Etv4, F7EYG9, Fli1, Foxk2, Foxm1, Foxo1, Grhl2, Gtf2b, Hbp1, Hhex, Hmbox1, Irf1, Irf2, Klf1, Klf5, Lef1, Maf, Mafb, Maff, Max, Mbd1, Mef2a, Meis1, Meis2, Mnt, Mxi1, Myc, Mynn, Myod1, Neurod1, Nfatc1, Nfe2l2, Nfya, Nfyb, Nr1h2, Nr2f2, Nr3c1, Nr4a1, Pax5, Pgr, Pknox1, Q6MG87, Rbpj, Runx1, Rxra, Smad3, Smad5, Sox6, Sox9, Stat5b, Tbp, Tcf12, Tcf3, Tcf7l2, Tead4, Terf2, Tfdp1, Tgif2, Yy1, Zc3h8, Zfp318, Zfp658, Zfx, Zhx2, Znf24 [ReMap, DoRothEA confidence D]; A0A0G2K7Q3, A0A8I5ZJF5, Atf7, Crem, Ikzf1, Kmt2b, Smad1, Tp53 [ARACNe-GTEx, ReMap, DoRothEA confidence C]; A0A8I5ZMQ8 [ARACNe-GTEx, PAZAR, DoRothEA confidence D]; Atf2, Gata1, Maz, Tal1 [HOCOMOCO, ReMap, DoRothEA confidence C]; Egr1, Ets1, Foxp1, Hnf4a, Mitf, Prdm14 [PAZAR, ReMap, DoRothEA confidence B]; Esr1, Gata3 [JASPAR, PAZAR, DoRothEA confidence C]; Fos, Foxa1, Tfap2c, Zfp263 [PAZAR, DoRothEA confidence D]; Jun, Jund [ENCODE-proximal, HOCOMOCO, JASPAR, ReMap, DoRothEA confidence C]; Nfic, Nfkb1 [ARACNe-GTEx, HOCOMOCO, ReMap, DoRothEA confidence B]; Runx3 [HOCOMOCO, JASPAR, ReMap, DoRothEA confidence C]; Sp1 [ARACNe-GTEx, ENCODE-proximal, ReMap, DoRothEA confidence C]; Taf1 [ENCODE-proximal]